# Gadd45g
Organism: Rattus norvegicus (translated from human by orthology)
Modification: phosphorylation
Evidence: text mining, prediction, high-throughput screens or automatic expansion of pathway diagrams; not curated as such by hand; the effect may be indirect
Protein name: Growth arrest and DNA damage-inducible protein GADD45 gamma

Proteins and sites reported downstream:
1. Map2k6: Ser207 [NCI-PID; PMID 11175814, 12213961]
2. XP+239239: Ser290 [NCI-PID; PMID 11175814, 12213961]